L-asparagine biosynthesis in Faecalibaculum rodentium

Class: Amino-acid biosynthesis. Proteins placed by automatic annotation (unreviewed entries).

Sub-pathway: L-asparagine from L-aspartate (ammonia route)
Step 1 of 1: aspartate--ammonia ligase (EC 6.3.1.1). Genes: asnA (AALO17_05250, A0A140DSN2)
  L-aspartate + NH4(+) + ATP = L-asparagine + AMP + diphosphate + H(+) [RHEA:11372]
